Valine, leucine and isoleucine biosynthesis - Streptomyces halobius
KEGG pathway shau00290
Organism: Streptomyces halobius (Prokaryotes > Bacteria > Actinomycetota > Streptomyces)
Projected from a reference pathway through KEGG orthologs, so not all of it need apply to this organism.
Only part of this genome's gene assignments is listed here.
Class: Metabolism > Amino acid metabolism

Valine/isoleucine biosynthesis, pyruvate => valine / 2-oxobutanoate => isoleucine (module M00019, complete in this genome):
1. Pyruvate => (S)-2-Acetolactate. (S)-2-Acetolactate + CO2 <=> 2 Pyruvate (R00226, EC 2.2.1.6). Catalysed by acetolactate synthase I/II/III large subunit: K9S39_14930; acetolactate synthase I/III small subunit: ilvN (K9S39_14925).
2. (S)-2-Acetolactate <=> 3-Hydroxy-3-methyl-2-oxobutanoic acid (R05071, EC 1.1.1.86). Catalysed by ketol-acid reductoisomerase: ilvC (K9S39_14920).
3. 3-Hydroxy-3-methyl-2-oxobutanoic acid <=> (R)-2,3-Dihydroxy-3-methylbutanoate. (R)-2,3-Dihydroxy-3-methylbutanoate + NADP+ <=> 3-Hydroxy-3-methyl-2-oxobutanoic acid + NADPH + H+ (R04440, EC 1.1.1.86). Catalysed by ketol-acid reductoisomerase: ilvC.
- Alternative to steps 2-3: (S)-2-Acetolactate => (R)-2,3-Dihydroxy-3-methylbutanoate. (R)-2,3-Dihydroxy-3-methylbutanoate + NADP+ <=> (S)-2-Acetolactate + NADPH + H+ (R04439, EC 1.1.1.86). Catalysed by ketol-acid reductoisomerase: ilvC.
4. (R)-2,3-Dihydroxy-3-methylbutanoate => 3-Methyl-2-oxobutanoic acid. (R)-2,3-Dihydroxy-3-methylbutanoate <=> 3-Methyl-2-oxobutanoic acid + H2O (R04441, EC 4.2.1.9). Catalysed by dihydroxy-acid dehydratase: ilvD (K9S39_20290).
5. 3-Methyl-2-oxobutanoic acid => L-Valine. L-Valine + 2-Oxoglutarate <=> 3-Methyl-2-oxobutanoic acid + L-Glutamate (R01214, EC 2.6.1.42). Catalysed by branched-chain amino acid aminotransferase: K9S39_14880, K9S39_35475.
6. New starting compound: 2-Oxobutanoate => (S)-2-Aceto-2-hydroxybutanoate. Pyruvate + 2-Oxobutanoate <=> (S)-2-Aceto-2-hydroxybutanoate + CO2 (R08648, EC 2.2.1.6). Catalysed by acetolactate synthase I/II/III large subunit: K9S39_14930; acetolactate synthase I/III small subunit: ilvN.
7. (S)-2-Aceto-2-hydroxybutanoate <=> (R)-3-Hydroxy-3-methyl-2-oxopentanoate (R05069, EC 1.1.1.86). Catalysed by ketol-acid reductoisomerase: ilvC.
8. (R)-3-Hydroxy-3-methyl-2-oxopentanoate <=> (R)-2,3-Dihydroxy-3-methylpentanoate. (R)-2,3-Dihydroxy-3-methylpentanoate + NADP+ <=> (R)-3-Hydroxy-3-methyl-2-oxopentanoate + NADPH + H+ (R05068, EC 1.1.1.86). Catalysed by ketol-acid reductoisomerase: ilvC.
9. (R)-2,3-Dihydroxy-3-methylpentanoate => (S)-3-Methyl-2-oxopentanoic acid. (R)-2,3-Dihydroxy-3-methylpentanoate <=> (S)-3-Methyl-2-oxopentanoic acid + H2O (R05070, EC 4.2.1.9). Catalysed by dihydroxy-acid dehydratase: ilvD.
10. (S)-3-Methyl-2-oxopentanoic acid => L-Isoleucine. L-Isoleucine + 2-Oxoglutarate <=> (S)-3-Methyl-2-oxopentanoic acid + L-Glutamate (R02199, EC 2.6.1.42). Catalysed by branched-chain amino acid aminotransferase: K9S39_14880, K9S39_35475.

Leucine biosynthesis, 2-oxoisovalerate => 2-oxoisocaproate (module M00432, complete in this genome):
1. 3-Methyl-2-oxobutanoic acid + Acetyl-CoA => alpha-Isopropylmalate. alpha-Isopropylmalate + CoA <=> Acetyl-CoA + 3-Methyl-2-oxobutanoic acid + H2O (R01213, EC 2.3.3.13). Catalysed by 2-isopropylmalate synthase: cimA (K9S39_14840), K9S39_26340, leuA (K9S39_29655).
2. alpha-Isopropylmalate <=> (2R,3S)-3-Isopropylmalate. alpha-Isopropylmalate <=> 2-Isopropylmaleate + H2O (R03968, EC 4.2.1.33). Catalysed by 3-isopropylmalate/(R)-2-methylmalate dehydratase large subunit: leuC (K9S39_14710); 3-isopropylmalate/(R)-2-methylmalate dehydratase small subunit: leuD (K9S39_14705). Then: (2R,3S)-3-Isopropylmalate <=> 2-Isopropylmaleate + H2O (R04001, EC 4.2.1.33). Catalysed by 3-isopropylmalate/(R)-2-methylmalate dehydratase large subunit: leuC; 3-isopropylmalate/(R)-2-methylmalate dehydratase small subunit: leuD.
3. (2R,3S)-3-Isopropylmalate => 4-Methyl-2-oxopentanoate. (2R,3S)-3-Isopropylmalate + NAD+ <=> (2S)-2-Isopropyl-3-oxosuccinate + NADH + H+ (R04426, EC 1.1.1.85). Catalysed by 3-isopropylmalate dehydrogenase: K9S39_14885. Then: 4-Methyl-2-oxopentanoate + CO2 <=> (2S)-2-Isopropyl-3-oxosuccinate (R01652). Non-enzymatic.

Isoleucine biosynthesis, pyruvate => 2-oxobutanoate (module M00535, partly present):
1. Pyruvate => (R)-2-Methylmalate. Reaction R07399.
2. (R)-2-Methylmalate => 2-Methylmaleate. (R)-2-Methylmalate <=> 2-Methylmaleate + H2O (R03896, EC 4.2.1.35). Catalysed by 3-isopropylmalate/(R)-2-methylmalate dehydratase large subunit: leuC; 3-isopropylmalate/(R)-2-methylmalate dehydratase small subunit: leuD.
3. 2-Methylmaleate => D-erythro-3-Methylmalate. 2-Methylmaleate + H2O <=> D-erythro-3-Methylmalate (R03898, EC 4.2.1.35). Catalysed by 3-isopropylmalate/(R)-2-methylmalate dehydratase large subunit: leuC; 3-isopropylmalate/(R)-2-methylmalate dehydratase small subunit: leuD.
4. D-erythro-3-Methylmalate => 2-Oxobutanoate. 2-Oxobutanoate + CO2 + NADH + H+ <=> D-erythro-3-Methylmalate + NAD+ (R00994, EC 1.1.1.85). Catalysed by 3-isopropylmalate dehydrogenase: K9S39_14885.

Further reactions:
- 3-Methyl-2-oxobutanoic acid <=> L-Valine. L-Valine + Pyruvate <=> 3-Methyl-2-oxobutanoic acid + L-Alanine (R01215, EC 2.6.1.66). Catalysed by valine--pyruvate aminotransferase: K9S39_26365; alanine-synthesizing transaminase: K9S39_07345, K9S39_17325.
- L-Leucine <=> 4-Methyl-2-oxopentanoate. L-Leucine + 2-Oxoglutarate <=> 4-Methyl-2-oxopentanoate + L-Glutamate (R01090, EC 2.6.1.42). Catalysed by branched-chain amino acid aminotransferase: K9S39_14880, K9S39_35475.

Modules complete in this genome:
- Valine/isoleucine biosynthesis, pyruvate => valine / 2-oxobutanoate => isoleucine (M00019)
- Isoleucine biosynthesis, threonine => 2-oxobutanoate => isoleucine (M00570)
- Leucine biosynthesis, 2-oxoisovalerate => 2-oxoisocaproate (M00432)
